A KEGG organism pathway
Organism: Tenacibaculum ovolyticum (Prokaryotes > Bacteria > Bacteroidota > Tenacibaculum)
Derived from the reference map by orthology, which does not show that the pathway is active here.

[Reaction sequence 1 (genes listed for only part of it)]
Step 1: 3-Phospho-D-glycerate => 3-Phosphonooxypyruvate. 3-Phospho-D-glycerate + NAD+ <=> 3-Phosphonooxypyruvate + NADH + H+ (R01513, EC 1.1.1.95). Catalysed by D-3-phosphoglycerate dehydrogenase / 2-oxoglutarate reductase: PG911_12885, serA (PG911_13845), PG911_01525.
Step 2: 3-Phosphonooxypyruvate => O-Phospho-L-serine. O-Phospho-L-serine + 2-Oxoglutarate <=> 3-Phosphonooxypyruvate + L-Glutamate (R04173, EC 2.6.1.52). Catalysed by phosphoserine aminotransferase: serC (PG911_12880).
Step 3: O-Phospho-L-serine => L-Serine. Reaction R00582. No gene is listed for this step.

[Reaction sequence 2 (genes listed for only part of it)]
Step 1: Formaldehyde => Glycerone. Reaction R01440. No gene is listed for this step.
Step 2: Glycerone => Glycerone phosphate. Reaction R01011. No gene is listed for this step.
Step 3: Glycerone phosphate <=> D-Fructose 1,6-bisphosphate. D-Fructose 1,6-bisphosphate <=> Glycerone phosphate + D-Glyceraldehyde 3-phosphate (R01068, EC 4.1.2.13). Catalysed by fructose-bisphosphate aldolase, class II: fbaA (PG911_15700).
Step 4: D-Fructose 1,6-bisphosphate => D-Fructose 6-phosphate. D-Fructose 1,6-bisphosphate + H2O <=> D-Fructose 6-phosphate + Orthophosphate (R00762, EC 3.1.3.11). Catalysed by fructose-1,6-bisphosphatase I: fbp (PG911_18065).

[Further reactions]
* Glycine => L-Serine. 5,10-Methylenetetrahydrofolate + Glycine + H2O <=> Tetrahydrofolate + L-Serine (R00945, EC 2.1.2.1). Catalysed by glycine hydroxymethyltransferase: PG911_09035.
* 2-Phospho-D-glycerate <=> Phosphoenolpyruvate. 2-Phospho-D-glycerate <=> Phosphoenolpyruvate + H2O (R00658, EC 4.2.1.11). Catalysed by enolase 1/2/3: eno (PG911_04580).
* Oxaloacetate => (S)-Malate. (S)-Malate + NAD+ <=> Oxaloacetate + NADH + H+ (R00342, EC 1.1.1.37). Catalysed by malate dehydrogenase: mdh (PG911_03440).
* Coenzyme M 7-mercaptoheptanoylthreonine-phosphate heterodisulfide => Coenzyme B + Coenzyme M. Coenzyme M 7-mercaptoheptanoylthreonine-phosphate heterodisulfide + Dihydromethanophenazine <=> Coenzyme B + Coenzyme M + Methanophenazine (R04540, EC 1.8.98.1). Catalysed by heterodisulfide reductase subunit D: PG911_11340.
* Acetate <=> Acetyl phosphate. ATP + Acetate <=> ADP + Acetyl phosphate (R00315, EC 2.7.2.1). Catalysed by acetate kinase: PG911_16370.
* Acetyl phosphate <=> Acetyl-CoA. Acetyl-CoA + Orthophosphate <=> CoA + Acetyl phosphate (R00230, EC 2.3.1.8). Catalysed by phosphate acetyltransferase: pta (PG911_16375).
* Acetate <=> Acetyl-CoA. ATP + Acetate + CoA <=> AMP + Diphosphate + Acetyl-CoA (R00235, EC 6.2.1.1). Catalysed by acetyl-CoA synthetase: acs (PG911_05805), acs (PG911_02695).
* (2R)-3-Sulfolactate => 3-Sulfopyruvate. (2R)-3-Sulfolactate + NAD+ <=> 3-Sulfopyruvate + NADH + H+ (R07136, EC 1.1.1.37). Catalysed by malate dehydrogenase: mdh.
* D-Fructose 6-phosphate => D-Fructose 1,6-bisphosphate. ATP + D-Fructose 6-phosphate <=> ADP + D-Fructose 1,6-bisphosphate (R00756, EC 2.7.1.11). Catalysed by 6-phosphofructokinase 1: pfkA (PG911_11405).
* L-Serine => 5,10-Methylenetetrahydromethanopterin. L-Serine + 5,6,7,8-Tetrahydromethanopterin <=> 5,10-Methylenetetrahydromethanopterin + Glycine + H2O (R09099, EC 2.1.2.1). Catalysed by glycine hydroxymethyltransferase: PG911_09035.
* 2-Phospho-D-glycerate <=> 3-Phospho-D-glycerate (R01518, EC 5.4.2.12). Catalysed by 2,3-bisphosphoglycerate-independent phosphoglycerate mutase: gpmI (PG911_02345).

This pathway is Methane metabolism - Tenacibaculum ovolyticum.
KEGG pathway tov00680
Class: Metabolism > Energy metabolism
